Organism: Pisum sativum
Source: MapMan bin assignment (PLAZA 5.0)

Genes assigned to this bin (1):
- Psat6g035160

MapMan bin: Nucleotide metabolism > purines > ribonucleotide (RN) anabolism > glycinamide RN transformylase
Identifier: 6.1.1.3
Parent bin: Nucleotide metabolism > purines > ribonucleotide (RN) anabolism
